EMBL GEMs Oceanospirillum beijerinckii DSM 7166: Vitamins and Cofactor Biosynthesis
Organism: Oceanospirillum beijerinckii DSM 7166
6 reactions and 3 genes.
The model file names no subsystems; reactions are grouped by the subsystem or pathway that their identifiers have in BiGG, VMH, KEGG or MetaCyc, so a group may be only a fragment of its pathway.

- Coenzyme A + H2O → 2 H+ + Pantetheine 4'-phosphate + Adenosine 3',5'-bisphosphate in the cytosol. Acyl Carrier Protein Synthase (EC 3.6.1.-), encoded by WP_028299693.1.
- 4-Amino-5-hydroxymethyl-2-methylpyrimidine + CTP → 4-Amino-2-methyl-5-phosphomethylpyrimidine + CDP + H+ in the cytosol. Hydroxymethylpyrimidine kinase (CTP), encoded by WP_051227287.1.
- 4-Amino-5-hydroxymethyl-2-methylpyrimidine + UTP → 4-Amino-2-methyl-5-phosphomethylpyrimidine + H+ + UDP in the cytosol. Hydroxymethylpyrimidine kinase (UTP), encoded by WP_051227287.1.
- 4-Amino-5-hydroxymethyl-2-methylpyrimidine + GTP → 4-Amino-2-methyl-5-phosphomethylpyrimidine + GDP + H+ in the cytosol. Hydroxymethylpyrimidine kinase (GTP), encoded by WP_051227287.1.
- Flavin adenine dinucleotide reduced + H+ + 5,10-Methylenetetrahydrofolate → 5-Methyltetrahydrofolate + Flavin adenine dinucleotide oxidized in the cytosol. 5,10-methylenetetrahydrofolate reductase (FADH2) (EC 1.7.99.5), no gene assigned.
- D-4'-Phosphopantothenate + CTP + L-Cysteine → N-((R)-4-Phosphopantothenoyl)-L-cysteine + CDP + H+ + Phosphate in the cytosol. Phosphopantothenate-cysteine ligase (EC 6.3.2.5), encoded by WP_036565505.1.